Histidine metabolism in Brucella ovis (strain ATCC 25840 / 63/290 / NCTC 10512)
Subsystem of Path2Models BMID000000141488, a genome-scale metabolic model of Brucella ovis (strain ATCC 25840 / 63/290 / NCTC 10512). It holds 20 reactions and 37 genes.
The model assigns no subsystems; reactions are grouped by the KEGG pathway of their KEGG reaction, so a group may be only a fragment of its pathway. Arrows are two-way because the pipeline did not curate directions.

1. 4-imidazolone-5-propanoate amidohydrolase (MNXR55662_i), EC 3.5.2.7
   H(+) + H2O + 4-Imidazolone-5-propanoate <=> H(+) + N-formimidoyl-L-glutamate(1-)  (intracellular)
   Genes: hutI or MetaCyc_GH2V_2965_MONOMER

2. N-Formimino-L-glutamate formiminohydrolase (MNXR33152_i), EC 3.5.3.8
   H2O + N-formimidoyl-L-glutamate(1-) <=> formamide + L-glutamate  (intracellular)
   Genes: hutG or MetaCyc_GH2V_2137_MONOMER

3. 5-Amino-2-oxopentanoate:2-oxoglutarate aminotransferase (MNXR31722_i), EC 2.6.1.9
   3-(imidazol-4-yl)-2-oxopropyl phosphate(2-) + L-glutamate <=> L-histidinol phosphate(1-) + 2-oxoglutarate  (intracellular)
   Genes: BOV_RS03160 or hisC or MetaCyc_GH2V_628_MONOMER or MetaCyc_GH2V_1909_MONOMER

4. R00270 (MNXR14553_i)
   H(+) + H2O + 4-oxoglutaramate <=> H(+) + NH4(+) + 2-oxoglutarate  (intracellular)

5. L-histidine ammonia-lyase (urocanate-forming) (MNXR2963_i), EC 4.3.1.3
   NH4(+) + trans-urocanate <=> L-histidine zwitterion  (intracellular)
   Genes: hutH or MetaCyc_GH2V_2966_MONOMER

6. L-histidinal:NAD+ oxidoreductase (MNXR59227_i), EC 1.1.1.23
   H2O + L-histidinal + NAD(+) <=> 2 H(+) + NADH(2-) + L-histidine zwitterion  (intracellular)
   Genes: hisD or MetaCyc_GH2V_269_MONOMER

7. Imidazole acetaldehyde:NAD+ oxidoreductase (MNXR3098_i), EC 1.2.1.3
   2 H(+) + NADH(2-) + imidazole-4-acetate <=> imidazole-4-acetaldehyde + H2O + NAD(+)  (intracellular)
   Genes: adh or BOV_RS00985 or BOV_RS13540 or amaB or BOV_RS15205

8. L-Histidinol:NAD+ oxidoreductase (MNXR58251_i), EC 1.1.1.23
   H(+) + NADH(2-) + L-histidinal <=> L-histidinol(1+) + NAD(+)  (intracellular)
   Genes: hisD or MetaCyc_GH2V_269_MONOMER

9. L-Histidinol-phosphate phosphohydrolase (MNXR2969_i), EC 3.1.3.15
   L-histidinol(1+) + phosphate <=> L-histidinol phosphate(1-) + H2O  (intracellular)
   Genes: MetaCyc_GH2V_1998_MONOMER

10. N-Formimino-L-glutamate iminohydrolase (MNXR2274_i), EC 3.5.3.13
   H2O + N-formimidoyl-L-glutamate(1-) <=> N-formyl-L-glutamate(2-) + NH4(+)  (intracellular)
   Genes: MetaCyc_GH2V_2964_MONOMER

11. N-Formyl-L-glutamate amidohydrolase (MNXR31971_i), EC 3.5.1.68
   formate + L-glutamate <=> N-formyl-L-glutamate(2-) + H2O  (intracellular)
   Genes: MetaCyc_GH2V_2967_MONOMER

12. R04558 (MNXR31741_i), EC 2.4.2.-, 4.1.3.-
   H(+) + D-erythro-1-(imidazol-4-yl)glycerol 3-phosphate(2-) + 5-amino-1-(5-phospho-D-ribosyl)imidazole-4-carboxamide(2-) + L-glutamate <=> 5-[(5-phospho-1-deoxy-D-ribulos-1-ylimino)methylamino]-1-(5-phospho-D-ribosyl)imidazole-4-carboxamide + L-glutamine zwitterion  (intracellular)
   Genes: hisF or hisH or MetaCyc_GH2V_2000_MONOMER or MetaCyc_GH2V_2002_MONOMER

13. N-(5'-Phospho-D-ribosylformimino)-5-amino-1- (5''-phospho-D-ribosyl)-4-imidazolecarboxamide ketol-isomerase (MNXR4439_i), EC 5.3.1.16
   1-(5-phospho-D-ribosyl)-5-[(5-phospho-D-ribosylamino)methylideneamino]imidazole-4-carboxamide(4-) <=> 5-[(5-phospho-1-deoxy-D-ribulos-1-ylimino)methylamino]-1-(5-phospho-D-ribosyl)imidazole-4-carboxamide  (intracellular)
   Genes: hisA or MetaCyc_GH2V_2001_MONOMER

14. 5-Formiminotetrahydrofolate:L-glutamate N-formiminotransferase (MNXR32839_i), EC 2.1.2.5, 4.3.1.4
   L-glutamate + 5-formimidoyltetrahydrofolate(2-) <=> N-formimidoyl-L-glutamate(1-) + (6S)-5,6,7,8-tetrahydrofolate  (intracellular)
   Genes: hutG

15. 4,5-Dihydro-4-oxo-5-imidazolepropanoate hydro-lyase (MNXR56038_i), EC 4.2.1.49
   H(+) + 4-Imidazolone-5-propanoate <=> H(+) + H2O + trans-urocanate  (intracellular)
   Genes: hutU or MetaCyc_GH2V_2968_MONOMER

16. 1-(5-phospho-D-ribosyl)-ATP:diphosphate phospho-alpha-D-ribosyl-transferase (MNXR55088_i), EC 2.4.2.17
   ATP + 5-phosphoribosyl diphosphate <=> diphosphate(3-) + 1-(5-phospho-D-ribosyl)-ATP  (intracellular)
   Genes: BOV_RS11205 or hisG or MetaCyc_GH2V_2265_MONOMER or MetaCyc_GH2V_2266_MONOMER

17. Phosphoribosyl-ATP pyrophosphohydrolase (MNXR4426_i), EC 3.6.1.31
   H(+) + diphosphate(3-) + 1-(5-phosphoribosyl)-5'-AMP <=> 1-(5-phospho-D-ribosyl)-ATP + H2O  (intracellular)
   Genes: BOV_RS09865 or MetaCyc_GH2V_2003_MONOMER

18. D-erythro-1-(Imidazol-4-yl)glycerol 3-phosphate hydro-lyase (MNXR3090_i), EC 4.2.1.19
   3-(imidazol-4-yl)-2-oxopropyl phosphate(2-) + H2O <=> D-erythro-1-(imidazol-4-yl)glycerol 3-phosphate(2-)  (intracellular)
   Genes: hisB or MetaCyc_GH2V_1998_MONOMER

19. 1-(5-phospho-D-ribosyl)-AMP 1,6-hydrolase (MNXR4424_i), EC 3.5.4.19
   1-(5-phospho-D-ribosyl)-5-[(5-phospho-D-ribosylamino)methylideneamino]imidazole-4-carboxamide(4-) <=> 1-(5-phosphoribosyl)-5'-AMP + H2O  (intracellular)
   Genes: hisI or MetaCyc_GH2V_1041_MONOMER

20. R04282 (MNXR59621_i)
   H(+) + H2O + 4-Imidazolone-5-propanoate <=> H(+) + formyl-isoglutamine  (intracellular)